EMBL GEMs Salinimicrobium catena CGMCC 1 6101: TCA cycle
Organism: Salinimicrobium catena CGMCC 1 6101
4 reactions and 5 genes.
The model file names no subsystems; reactions are grouped by the subsystem or pathway that their identifiers have in BiGG, VMH, KEGG or MetaCyc, so a group may be only a fragment of its pathway.

- 2-Oxoglutarate + CoA + H+ + Oxidized ferredoxin -> CO2 + Succinyl-CoA + Reduced ferredoxin in the cytosol. 2-oxoglutarate synthase (rev) (EC 1.2.7.3), no gene assigned.
- ATP + Bicarbonate + Pyruvate -> ADP + H+ + Oxaloacetate + Phosphate in the cytosol. Pyruvate carboxylase (EC 6.4.1.1), encoded by WP_093113132.1 or WP_093113552.1.
- NAD+ + Dihydrolipoamide -> H+ + NADH + Lipoamide in the cytosol. Pyruvate dehydrogenase (dihydrolipoamide dehydrogenase) reversible (EC 1.8.1.4), encoded by WP_093112546.1 or WP_093113744.1.
- 2-Oxoglutarate + H+ + Lipoamide <-> CO2 + S Succinyldihydrolipoamide in the cytosol. Oxoglutarate dehydrogenase (lipoamide) (EC 1.2.4.2), encoded by WP_093110859.1.